Organism: Sporobacter termitidis DSM 10068. Proteins placed by automatic annotation (unreviewed entries).

Sub-pathway: D-ribulose 5-phosphate from D-glucose 6-phosphate (oxidative stage)
Step 3 of 3: phosphogluconate dehydrogenase (NADP(+)-dependent, decarboxylating) (EC 1.1.1.44). Genes: SAMN02745823_02758 (A0A1M5YR99)
  6-phospho-D-gluconate + NADP(+) = D-ribulose 5-phosphate + CO2 + NADPH [RHEA:10116]

Pathway: pentose phosphate pathway (carbohydrate degradation) in Sporobacter termitidis DSM 10068.
